Organism: Marilutibacter penaei. Proteins placed by automatic annotation (unreviewed entries).

Sub-pathway: heme O from protoheme
Step 1 of 1: heme o synthase (EC 2.5.1.141). Genes: cyoE (H4F99_01735, A0A7W3U1F5)
  heme b + (2E,6E)-farnesyl diphosphate + H2O = Fe(II)-heme o + diphosphate [RHEA:28070]

Pathway: heme O biosynthesis (porphyrin-containing compound metabolism) in Marilutibacter penaei.
